Organism: Mycobacterium triviale. Proteins placed by automatic annotation (unreviewed entries).

Sub-pathway: cob(II)yrinate a,c-diamide from precorrin-2 (aerobic route)
Step 9 of 10: hydrogenobyrinic acid a,c-diamide synthase (glutamine-hydrolyzing) (EC 6.3.5.9). Genes: cobB (AWC30_14785, A0A1X2EGG5)
  hydrogenobyrinate + 2 L-glutamine + 2 ATP + 2 H2O = hydrogenobyrinate a,c-diamide + 2 L-glutamate + 2 ADP + 2 phosphate + 2 H(+) [RHEA:12544]

Sub-pathway: adenosylcobalamin from cob(II)yrinate a,c-diamide
Step 2 of 7: corrinoid adenosyltransferase (EC 2.5.1.17). Genes: AWC30_09790 (A0A1X2EJV3)
  2 cob(II)yrinate a,c diamide + reduced [electron-transfer flavoprotein] + 2 ATP = 2 adenosylcob(III)yrinate a,c-diamide + 2 triphosphate + oxidized [electron-transfer flavoprotein] + 3 H(+) [RHEA:11528]
  2 cob(II)alamin + reduced [electron-transfer flavoprotein] + 2 ATP = 2 adenosylcob(III)alamin + 2 triphosphate + oxidized [electron-transfer flavoprotein] + 3 H(+) [RHEA:28671]
Step 5 of 7: adenosylcobinamide-phosphate guanylyltransferase (EC 2.7.7.62); adenosylcobinamide kinase (EC 2.7.1.156). Genes: AWC30_11110 (A0A1X2EIW3)
  adenosylcob(III)inamide phosphate + GTP + H(+) = adenosylcob(III)inamide-GDP + diphosphate [RHEA:22712]
  adenosylcob(III)inamide + GTP = adenosylcob(III)inamide phosphate + GDP + H(+) [RHEA:15765]
  adenosylcob(III)inamide + ATP = adenosylcob(III)inamide phosphate + ADP + H(+) [RHEA:15769]
Step 7 of 7: adenosylcobinamide-GDP ribazoletransferase (EC 2.7.8.26). Genes: cobS (AWC30_11100, A0A1X2EIW0)
  alpha-ribazole 5'-phosphate + adenosylcob(III)inamide-GDP = adenosylcob(III)alamin 5'-phosphate + GMP + H(+) [RHEA:23560]
  alpha-ribazole + adenosylcob(III)inamide-GDP = adenosylcob(III)alamin + GMP + H(+) [RHEA:16049]

Not placed at a step:
Other members. Genes: AWC30_16400 (A0A1X2EES3), AWC30_16365 (A0A1X2EES6), AWC30_16405 (A0A1X2EF11), AWC30_16360 (A0A1X2EF58), AWC30_16355 (A0A1X2EG85), cobD (AWC30_10910, A0A1X2EIZ3), cobQ (AWC30_01800, A0A1X2EQB6)

Pathway: adenosylcobalamin biosynthesis (cofactor biosynthesis) in Mycobacterium triviale.
